Cytokine-cytokine receptor interaction - Macaca fascicularis (crab-eating macaque)
KEGG pathway mcf04060
Organism: Macaca fascicularis (crab-eating macaque) (Eukaryotes > Animals > Mammals > Primates)
Derived from the reference map by orthology, which does not show that the pathway is active here.
Class: Environmental Information Processing > Signaling molecules and interaction

Cytokines are soluble extracellular proteins or glycoproteins that are crucial intercellular regulators and mobilizers of cells engaged in innate as well as adaptive inflammatory host defenses, cell growth, differentiation, cell death, angiogenesis, and development and repair processes aimed at the restoration of homeostasis. Cytokines are released by various cells in the body, usually in response to an activating stimulus, and they induce responses through binding to specific receptors on the cell surface of target cells. Cytokines can be grouped by structure into different families and their receptors can likewise be grouped.

[Interactions and regulation (reference wiring, genes placed by orthology)]
IL6 activates the complex of IL6ST + IL6R.
IFNA8 group (IFNA8, IFNA2, IFNA6, 102115289 [IFNA], 102140303 [IFNA], 102141352 [IFNA], 102141744 [IFNA], 102144479 [IFNA], 102144833 [IFNA], 102145208 [IFNA], 102145962 [IFNA], 102146344 [IFNA], 102146717 [IFNA], 102147079 [IFNA], 123569038 [IFNA], 135967426 [IFNA]) activates the complex of IFNAR2 + IFNAR1.
TNF activates TNFRSF1A and TNFRSF1B.
CCL1 activates CCR8 and ACKR4.
CCL25 activates CCR9 and ACKR4.
CCL19 activates ACKR4 and CCR7.
CCL21 activates ACKR4 and CCR7.
CCL3 group (CCL3, 102118223 [CCL3], 102119743 [CCL3], 135967619 [CCL3]) activates CCR5.
102117861 [CCL4] group (102117861 [CCL4], 102136805 [CCL4], 135967628 [CCL4], 135967642 [CCL4]) activates CCR5.
CXCL2 group (CXCL2, CXCL1, 102117979 [CXCL1_2_3], 102123657 [CXCL1_2_3]) activates CXCR1 and CXCR2.
CXCL6 group (CXCL6, 102118339 [CXCL5_6], 102124330 [CXCL5_6], 135970792 [CXCL5_6]) activates CXCR1 and CXCR2.
CXCL8 activates CXCR1 and CXCR2.
IL2 activates the complex of IL2RG + IL2RB + IL2RA and the complex of IL2RG + IL2RB.
IL4 activates the complex of IL4R + IL2RG.
IL7 activates the complex of IL7R + IL2RG.
IL11 activates the complex of IL11RA + IL6ST.
IL12A/IL12B activates the complex of IL12RB2 + IL12RB1.
IL23A activates the complex of IL12RB1 + IL23R.
IFNB1 activates the complex of IFNAR2 + IFNAR1.
IFNW1 activates the complex of IFNAR2 + IFNAR1.
IFNK activates the complex of IFNAR2 + IFNAR1.
IFNE activates the complex of IFNAR2 + IFNAR1.
IFNG activates the complex of IFNGR2 + IFNGR1.
LTA activates TNFRSF1A, TNFRSF1B, LTBR and TNFRSF14.
LTB activates LTBR.
TNFSF14 activates LTBR, TNFRSF14 and TNFRSF6B.
FASLG activates TNFRSF6B and FAS.
TGFB1 is linked to the complex of TGFBR1 + TGFBR2 (relation type not given).
TGFB2 is linked to the complex of TGFBR1 + TGFBR2 (relation type not given).
TGFB3 is linked to the complex of TGFBR1 + TGFBR2 and the complex of ACVRL1 + TGFBR2 (relation type not given).
GDF15 is linked to TGFBR2 (relation type not given).
BMP2 activates the complex of BMPR1A + ACVR2A, the complex of BMPR1A + ACVR2B, the complex of BMPR1A + BMPR2, the complex of ACVR2A + BMPR1B, the complex of BMPR1B + ACVR2B and the complex of BMPR2 + BMPR1B.
BMP4 activates the complex of BMPR1A + ACVR2A, the complex of BMPR1A + ACVR2B, the complex of BMPR1A + BMPR2, the complex of ACVR2A + BMPR1B, the complex of BMPR1B + ACVR2B and the complex of BMPR2 + BMPR1B.
GDF5 activates the complex of BMPR1A + ACVR2A, the complex of BMPR1A + ACVR2B, the complex of BMPR1A + BMPR2, the complex of ACVR2A + BMPR1B, the complex of BMPR1B + ACVR2B and the complex of BMPR2 + BMPR1B.
GDF6 activates the complex of BMPR1A + ACVR2A, the complex of BMPR1A + ACVR2B, the complex of BMPR1A + BMPR2, the complex of ACVR2A + BMPR1B, the complex of BMPR1B + ACVR2B and the complex of BMPR2 + BMPR1B.
CCL17 activates CCR4.
CCL22 activates CCR4.
CCL5 activates CCR4, CCR5, CCR3 and CCR1.
PPBP activates CXCR2.
PF4V1/102125111 [PF4] activates CXCR3.
CXCL9 activates CXCR3.
CXCL10 activates CXCR3.
CXCL11 activates CXCR3.
IL9 activates the complex of IL9R + IL2RG.
IL15 activates the complex of IL15RA + IL2RG + IL2RB.
IL21 activates the complex of IL21R + IL2RG.
IL27/EBI3 activates the complex of IL27RA + IL6ST.
IL1A activates the complex of IL1RAP + IL1R1 and IL1R2.
IL1B activates the complex of IL1RAP + IL1R1 and IL1R2.
IL1RN activates IL1R2.
IL1RN inhibits the complex of IL1RAP + IL1R1.
IL36RN activates the complex of IL1RAP + IL36R.
TNFSF15 activates TNFRSF6B and TNFRSF25.
TNFSF10 activates TNFRSF10B/TNFRSF10A and TNFRSF10D/102136128 [TNFRSF10D].
GDF2 is linked to the complex of ACVRL1 + ACVR2A and the complex of ACVRL1 + BMPR2 (relation type not given).
BMP10 is linked to the complex of ACVRL1 + ACVR2A and the complex of ACVRL1 + BMPR2 (relation type not given).
INHA is linked to ACVR2A and ACVR2B (relation type not given).
BMP3 is linked to ACVR2B (relation type not given).
GDF7 activates the complex of BMPR1A + ACVR2A, the complex of BMPR1A + ACVR2B, the complex of BMPR1A + BMPR2, the complex of ACVR2A + BMPR1B, the complex of BMPR1B + ACVR2B and the complex of BMPR2 + BMPR1B.
BMP15 activates the complex of BMPR2 + BMPR1B.
CCL3 group activates CCR1.
CCL8 activates CCR5, ACKR4, CCR2 and CCR1.
CCL14 activates CCR1.
CXCL13 activates CXCR3 and CXCR5.
CXCL12 activates CXCR4 and ACKR3.
CXCL16 activates CXCR6.
TSLP activates the complex of 123571109 [TSLPR] + IL7R.
IL3 activates the complex of IL3RA + CSF2RB.
CLCF1 activates the complex of CNTFR + LIFR + IL6ST.
CNTF activates the complex of CNTFR + LIFR + IL6ST.
CTF1/102118445 [CTF2] activates the complex of LIFR + IL6ST.
LIF activates the complex of LIFR + IL6ST.
IL36A activates the complex of IL1RAP + IL36R.
IL36B activates the complex of IL1RAP + IL36R.
IL36G activates the complex of IL1RAP + IL36R.
IL38 activates the complex of IL1RAP + IL36R.
IL37 activates the complex of IL18RAP + IL18R1.
IL18 activates the complex of IL18RAP + IL18R1.
EDA activates EDAR.
EDA activates EDA2R.
NGF activates NGFR.
GDF10 is linked to the complex of ACVR1B + ACVR2A (relation type not given).
GDF11 is linked to the complex of TGFBR1 + ACVR2A, the complex of TGFBR1 + ACVR2B, the complex of ACVR1B + ACVR2A and the complex of ACVR1B + ACVR2B (relation type not given).
CCL16 activates CCR1.
CCL15/CCL23 activates CCR1.
CCL15/CCL23 activates CCR3.
CCL13 activates CCR1, CCR3, ACKR4 and CCR2.
IL5 activates the complex of IL5RA + CSF2RB.
CSF2 activates the complex of CSF2RB + CSF2RA.
IL4 activates IL4R, the complex of IL13RA1 + IL4R and the complex of IL4R + IL13RA2.
OSM activates the complex of LIFR + IL6ST.
OSM activates the complex of OSMR + IL6ST.
IL17A activates the complex of IL17RA + IL17RC.
IL33 activates the complex of IL33R + IL1RAP.
TNFSF11 activates TNFRSF11B and TNFRSF11A.
TNFSF12 activates TNFRSF12A.
TNFSF8 activates TNFRSF8.
INHBA is linked to the complex of ACVR1B + ACVR2A and the complex of ACVR1B + ACVR2B (relation type not given).
INHBB is linked to the complex of ACVR1B + ACVR2A, the complex of ACVR1B + ACVR2B, the complex of ACVR1C + ACVR2A and the complex of ACVR1C + ACVR2B (relation type not given).
GDF1 is linked to the complex of ACVR1B + ACVR2A, the complex of ACVR1B + ACVR2B, the complex of ACVR1C + ACVR2A and the complex of ACVR1C + ACVR2B (relation type not given).
GDF3 is linked to the complex of ACVR1B + ACVR2A, the complex of ACVR1B + ACVR2B, the complex of ACVR1C + ACVR2A and the complex of ACVR1C + ACVR2B (relation type not given).
NODAL is linked to the complex of ACVR1B + ACVR2A, the complex of ACVR1B + ACVR2B, the complex of ACVR1C + ACVR2A and the complex of ACVR1C + ACVR2B (relation type not given).
MSTN activates the complex of TGFBR1 + ACVR2B and the complex of ACVR1B + ACVR2B.
BMP5 activates the complex of ACVR2A + ACVR1, the complex of ACVR1 + ACVR2B, the complex of BMPR2 + ACVR1, the complex of BMPR1A + ACVR2A, the complex of BMPR1A + ACVR2B, the complex of BMPR1A + BMPR2, the complex of BMPR1B + ACVR2A, the complex of BMPR1B + ACVR2B and the complex of BMPR2 + BMPR1B.
BMP6 activates the complex of ACVR2A + ACVR1, the complex of ACVR1 + ACVR2B, the complex of BMPR2 + ACVR1, the complex of BMPR1A + ACVR2A, the complex of BMPR1A + ACVR2B, the complex of BMPR1A + BMPR2, the complex of BMPR1B + ACVR2A, the complex of BMPR1B + ACVR2B and the complex of BMPR2 + BMPR1B.
BMP7 activates the complex of ACVR2A + ACVR1, the complex of ACVR1 + ACVR2B, the complex of BMPR2 + ACVR1, the complex of BMPR1A + ACVR2A, the complex of BMPR1A + ACVR2B, the complex of BMPR1A + BMPR2, the complex of BMPR1B + ACVR2A, the complex of BMPR1B + ACVR2B and the complex of BMPR2 + BMPR1B.
BMP8B/BMP8A activates the complex of ACVR2A + ACVR1, the complex of ACVR1 + ACVR2B, the complex of BMPR2 + ACVR1, the complex of BMPR1A + ACVR2A, the complex of BMPR1A + ACVR2B, the complex of BMPR1A + BMPR2, the complex of BMPR1B + ACVR2A, the complex of BMPR1B + ACVR2B and the complex of BMPR2 + BMPR1B.
CCL7 activates CCR1, CCR3 and CCR2.
CCL2 activates CCR2.
CCL11 activates CCR3.
CCL24 activates CCR3.
CCL26 activates CCR3.
XCL1/102132814 [XCL] activates XCR1.
IL13 activates the complex of IL13RA1 + IL4R, the complex of IL4R + IL13RA2, IL13RA1 and IL13RA2.
IL10 activates the complex of IL10RB + IL10RA.
IL19 activates the complex of IL20RA + IL20RB.
IL17F activates the complex of IL17RA + IL17RC.
IL17B activates IL17RB.
IL17C activates IL17RE.
CD40LG activates CD40.
TNFSF9 activates TNFRSF9.
TNFSF4 activates TNFRSF4.
TNFSF18 activates TNFRSF18.
GDF9 is linked to the complex of ACVR1B + BMPR2 (relation type not given).
CCL27 activates CCR2, CCR3 and CCR10.
CCL28 activates CCR3 and CCR10.
CCL20 activates CCR6.
CX3CL1 activates CX3CR1.
EPO activates EPOR.
CSH2 group (CSH2, CSH4, GH1, CSH3, GHV, 123571569 [GH], 135967741 [GH], 135967742 [GH], 135967819 [GH], 135967886 [GH], 135967887 [GH], 135967888 [GH]) activates GHR.
PRL activates PRLR.
THPO activates MPL.
IL20 activates the complex of IL20RA + IL20RB and the complex of IL22RA1 + IL20RB.
IL24 activates the complex of IL20RA + IL20RB and the complex of IL22RA1 + IL20RB.
IL22 activates the complex of IL10RB + IL22RA1.
IL26 activates the complex of IL20RA + IL10RB.
IL25 activates the complex of IL17RB + IL17RA.
IL16 activates CD4.
TNFSF13 activates TNFRSF17 and TNFRSF13B.
TNFSF13B activates TNFRSF17, TNFRSF13B and TNFRSF13C.
AMH is linked to the complex of ACVR1 + AMHR2 and the complex of BMPR1A + AMHR2 (relation type not given).
CSF3 activates CSF3R.
LEP activates LEPR.
102130733 [IFNL2_3]/102137836 [IFNL2_3]/102138968 [IFNL2_3] activates the complex of IL10RB + IFNLR1.
102139603 [IFNL1] activates the complex of IL10RB + IFNLR1.
IL34 activates CSF1R.
CSF1 activates CSF1R.

[Genes]
TNFSF10 (101864918): tumor necrosis factor ligand superfamily member 10 [K04721]
MPL (101864977): thrombopoietin receptor isoform X1 [K05082]
CD4 (101864991): T-cell surface glycoprotein CD4 [K06454]
ACVR1B (101865702): activin receptor type-1B [K13567; EC 2.7.11.30]
RELT (101865743): tumor necrosis factor receptor superfamily member 19L isoform X2 [K05156]
BMP5 (101866122): bone morphogenetic protein 5 isoform X1 [K04663]
IFNGR1 (101866179): interferon gamma receptor 1 isoform X4 [K05132]
IL36B (101867380): interleukin-36 beta isoform 2 [K05486]
TGFB2 (101925182): transforming growth factor beta-2 proprotein isoform X1 [K13376]
CX3CR1 (101925250): CX3C chemokine receptor 1 [K04192]
EPO (101925524): erythropoietin precursor [K05437]
IL17RA (101925679): interleukin-17 receptor A isoform X1 [K05164]
TNFRSF21 (101925746): tumor necrosis factor receptor superfamily member 21 [K05157]
CXCL14 (101925898): C-X-C motif chemokine 14 isoform X2 [K10033]
RELL1 (101926041): RELT-like protein 1 [K26541]
IL6ST (101926138): interleukin-6 receptor subunit beta isoform X2 [K05060]
IFNAR1 (101926190): interferon alpha/beta receptor 1 isoform X3 [K05130]
IL1A (101926546): interleukin-1 alpha isoform X2 [K04383]
IFNW1 (102114910): interferon omega-1 [K05440]
LEPR (102115046): leptin receptor isoform X1 [K05062]
ACKR3 (102115129): atypical chemokine receptor 3 [K04304]
IL33R (102115135): interleukin-1 receptor-like 1 isoform X2 [K05171]
TNFRSF19 (102115191): tumor necrosis factor receptor superfamily member 19 isoform X1 [K05155]
TGFBR1 (102115287): TGF-beta receptor type-1 isoform X3 [K04674; EC 2.7.11.30]
102115289: interferon alpha-17 [K05414]
NGFR (102115306): tumor necrosis factor receptor superfamily member 16 [K02583]
IL12A (102115316): interleukin-12 subunit alpha [K05406]
IL5RA (102115323): interleukin-5 receptor subunit alpha [K05067]
CNTF (102115528): ciliary neurotrophic factor [K05420]
IL25 (102115667): interleukin-25 isoform X1 [K05493]
IFNB1 (102115670): interferon beta [K05415]
GDF6 (102115685): growth/differentiation factor 6 [K20012]
TNFRSF13C (102116472): tumor necrosis factor receptor superfamily member 13C isoform X2 [K05151]
EDA2R (102116506): tumor necrosis factor receptor superfamily member 27 isoform X3 [K05163]
IL17B (102116665): interleukin-17B [K05490]
IFNLR1 (102116826): interferon lambda receptor 1 isoform X1 [K05140]
GDF15 (102117226): growth/differentiation factor 15 [K05504]
IL6R (102117292): LOW QUALITY PROTEIN: interleukin-6 receptor subunit alpha [K05055]
CX3CL1 (102117496): fractalkine [K05508]
AMHR2 (102117592): anti-Muellerian hormone type-2 receptor isoform X1 [K04672; EC 2.7.11.30]
IL18R1 (102117615): interleukin-18 receptor 1 isoform X2 [K05173]
IFNK (102117773): interferon kappa [K05441]
102117861: C-C motif chemokine 4 [K12964]
IL22RA1 (102117911): interleukin-22 receptor subunit alpha-1 isoform X3 [K05138]
BMP8B (102117918): bone morphogenetic protein 8B isoform X1 [K16622]
102117979: C-X-C motif chemokine 1/2/3 [K05505]
IL31RA (102117994): interleukin-31 receptor subunit alpha [K22630]
102118223: C-C motif chemokine 3-like 1 [K05408]
102118339: C-X-C motif chemokine 5-like [K05506]
IL18RAP (102118346): interleukin-18 receptor accessory protein [K05174]
IL3 (102118362): interleukin-3 [K04736]
TNFRSF11B (102118404): tumor necrosis factor receptor superfamily member 11B [K05148]
102118445: LOW QUALITY PROTEIN: cardiotrophin-2 [K24382]
ACVR2B (102118668): activin receptor type-2B isoform X5 [K13596; EC 2.7.11.30]
CD40 (102118696): tumor necrosis factor receptor superfamily member 5 isoform X1 [K03160]
CSF2 (102118747): granulocyte-macrophage colony-stimulating factor isoform X1 [K05427]
IL17F (102118959): interleukin-17F [K05494]
TSLP (102119254): thymic stromal lymphopoietin [K05436]
IL15 (102119613): interleukin-15 [K05433]
IL20RB (102119675): interleukin-20 receptor subunit beta isoform X2 [K05137]
102119743: C-C motif chemokine 3-like [K05408]
IL1B (102119749): interleukin-1 beta [K04519]
TGFB3 (102119907): transforming growth factor beta-3 proprotein isoform X1 [K13377]
IL17A (102119976): interleukin-17A [K05489]
CCR4 (102120178): C-C chemokine receptor type 4 [K04179]
EDAR (102120238): tumor necrosis factor receptor superfamily member EDAR isoform X1 [K05162]
IL37 (102120382): interleukin-37 isoform X1 [K05485]
CXCR5 (102120919): C-X-C chemokine receptor type 5 isoform X1 [K04190]
ACVR2A (102121129): activin receptor type-2A isoform X2 [K04670; EC 2.7.11.30]
IL13RA2 (102121264): interleukin-13 receptor subunit alpha-2 [K05077]
GHR (102121279): growth hormone receptor isoform X1 [K05080]
IL36G (102121515): interleukin-36 gamma isoform X2 [K05487]
IL15RA (102121571): interleukin-15 receptor subunit alpha isoform X2 [K05074]
INHBB (102121890): inhibin beta B chain [K22687]
RELL2 (102122177): RELT-like protein 2 isoform X1 [K26541]
BMPR1A (102122481): bone morphogenetic protein receptor type-1A isoform X1 [K04673; EC 2.7.11.30]
IL36A (102123034): interleukin-36 alpha [K05484]
CSF3 (102123087): granulocyte colony-stimulating factor isoform X1 [K05423]
TNFSF13B (102123214): tumor necrosis factor ligand superfamily member 13B isoform X1 [K05476]
INHBC (102123249): inhibin beta C chain isoform X2 [K22688]
CXCL13 (102123271): C-X-C motif chemokine 13 [K10032]
CXCL2 (102123272): C-X-C motif chemokine 2 [K05505]
IL2RA (102123605): interleukin-2 receptor subunit alpha isoform X1 [K05068]
102123657: growth-regulated alpha protein [K05505]
ACKR4 (102123862): atypical chemokine receptor 4 [K04186]
CCL22 (102124165): C-C motif chemokine 22 [K21095]
CSF1R (102124214): macrophage colony-stimulating factor 1 receptor [K05090; EC 2.7.10.1]
CXCL12 (102124268): stromal cell-derived factor 1 isoform X5 [K10031]
CXCR3 (102124316): C-X-C chemokine receptor type 3 [K04188]
102124330: C-X-C motif chemokine 5 [K05506]
CCL25 (102124553): C-C motif chemokine 25 isoform X1 [K13072]
CCL17 (102124579): C-C motif chemokine 17 [K21083]
IL36RN (102124609): interleukin-36 receptor antagonist protein [K05483]
PPBP (102124735): platelet basic protein [K10029]
IL12B (102124858): interleukin-12 subunit beta [K05425]
102125111: platelet factor 4 [K05407]
IL34 (102125350): interleukin-34 isoform X1 [K22633]
IL5 (102125522): interleukin-5 [K05428]
IL38 (102125744): interleukin-1 family member 10 [K05488]
IL13 (102125887): interleukin-13 [K05435]
IL17RE (102126073): interleukin-17 receptor E isoform X4 [K05168]
CXCL1 (102126138): growth-regulated alpha protein [K05505]
IL1RN (102126145): interleukin-1 receptor antagonist protein isoform X2 [K05481]
TNFRSF13B (102126451): tumor necrosis factor receptor superfamily member 13B isoform X1 [K05150]
INHA (102126533): inhibin alpha chain isoform X2 [K05500]
PF4V1 (102126536): platelet factor 4 variant isoform X2 [K05407]
TNFSF13 (102126587): tumor necrosis factor ligand superfamily member 13 isoform X4 [K05475]
CXCL16 (102126701): C-X-C motif chemokine 16 [K10035]
EDA (102126767): ectodysplasin-A isoform X1 [K05480]
CXCL6 (102126906): C-X-C motif chemokine 6 [K05506]
CXCL8 (102127272): interleukin-8 [K10030]
INHBE (102127493): inhibin beta E chain isoform X1 [K22689]
IL10RA (102127536): interleukin-10 receptor subunit alpha [K05134]
TNFRSF9 (102127961): tumor necrosis factor receptor superfamily member 9 isoform X1 [K05146]
TNFRSF11A (102128119): tumor necrosis factor receptor superfamily member 11A [K05147]
IL17RC (102128123): interleukin-17 receptor C isoform X1 [K05166]
OSM (102128264): oncostatin-M isoform X1 [K05418]
IFNG (102128291): interferon gamma [K04687]
IL11 (102128313): interleukin-11 isoform X1 [K05417]
IL23A (102128555): interleukin-23 subunit alpha [K05426]
IL26 (102128691): interleukin-26 [K05446]
BMP7 (102128914): bone morphogenetic protein 7 [K16621]
TNFSF12 (102128998): tumor necrosis factor ligand superfamily member 12 isoform X1 [K05474]
LIF (102129162): leukemia inhibitory factor isoform X1 [K05419]
NODAL (102129274): nodal homolog [K04666]
IL22 (102129310): interleukin-22 [K05445]
TGFB1 (102129546): transforming growth factor beta-1 proprotein isoform X2 [K13375]
TNFSF9 (102129676): tumor necrosis factor ligand superfamily member 9 [K05472]
IL2 (102129830): interleukin-2 [K05429]
GDF1 (102130721): embryonic growth/differentiation factor 1 [K05495]
102130733: LOW QUALITY PROTEIN: interferon lambda-3 [K22669]
IL21 (102130762): interleukin-21 [K05434]
TNFSF14 (102130835): tumor necrosis factor ligand superfamily member 14 isoform X1 [K05477]
CTF1 (102130856): cardiotrophin-1 isoform X1 [K05422]
IL12RB2 (102131165): interleukin-12 receptor subunit beta-2 isoform X1 [K05064]
GDF7 (102131536): growth/differentiation factor 7 [K20013]
XCL1 (102131550): lymphotactin [K05507]
IL20 (102131684): interleukin-20 [K22667]
ACVR1C (102131774): activin receptor type-1C isoform X1 [K13568; EC 2.7.11.30]
LIFR (102131906): leukemia inhibitory factor receptor isoform X1 [K05058]
IL9 (102131911): interleukin-9 [K05432]
CSF3R (102132219): granulocyte colony-stimulating factor receptor isoform X1 [K05061]
NGF (102132327): beta-nerve growth factor isoform X1 [K02582]
IL16 (102132560): pro-interleukin-16 isoform X1 [K22628]
BMP4 (102132568): bone morphogenetic protein 4 isoform X2 [K04662]
BMPR2 (102132657): bone morphogenetic protein receptor type-2 isoform X1 [K04671; EC 2.7.11.30]
GDF9 (102132678): growth/differentiation factor 9 [K22673]
102132814: lymphotactin [K05507]
CCR8 (102132857): C-C chemokine receptor type 8 [K04183]
IL19 (102133068): interleukin-19 isoform X2 [K05444]
PRL (102133150): prolactin [K05439]
IL23R (102133210): interleukin-23 receptor [K05065]
IL1RAP (102133222): interleukin-1 receptor accessory protein isoform X1 [K04723]
CCL16 (102133350): C-C motif chemokine 16 isoform X1 [K21093]
IL10 (102133450): interleukin-10 [K05443]
IL11RA (102133459): interleukin-11 receptor subunit alpha isoform X12 [K05056]
CCR10 (102133477): C-C chemokine receptor type 10 [K04185]
CCR9 (102133489): C-C chemokine receptor type 9 isoform X2 [K04184]
IL4R (102133649): interleukin-4 receptor subunit alpha isoform X1 [K05071]
TNFRSF10B (102133727): tumor necrosis factor receptor superfamily member 10B isoform X1 [K04722]
CCL14 (102133731): C-C motif chemokine 14 [K21092]
BMP10 (102133809): bone morphogenetic protein 10 [K22670]
CCL27 (102133850): C-C motif chemokine 27 [K16598]
CCL20 (102133941): C-C motif chemokine 20 isoform X1 [K14625]
CXCL9 (102133945): C-X-C motif chemokine 9 [K05416]
ACVR1 (102134051): activin receptor type-1 [K04675; EC 2.7.11.30]
CCL15 (102134112): C-C motif chemokine 15 [K05511]
TGFBR2 (102134273): TGF-beta receptor type-2 isoform X1 [K04388; EC 2.7.11.30]
CXCL10 (102134351): C-X-C motif chemokine 10 [K12671]
CCL23 (102134512): C-C motif chemokine 23 [K05511]
CXCL11 (102134708): C-X-C motif chemokine 11 isoform X1 [K12672]
GDF11 (102134923): growth/differentiation factor 11 [K22679]
CCL19 (102134983): C-C motif chemokine 19 [K05512]
IL7 (102135001): interleukin-7 isoform X1 [K05431]
IL21R (102135042): interleukin-21 receptor isoform X1 [K05075]
IL13RA1 (102135058): interleukin-13 receptor subunit alpha-1 [K05076]
OSMR (102135082): oncostatin-M-specific receptor subunit beta isoform X1 [K05057]
IL18 (102135101): interleukin-18 isoform X1 [K05482]
IL24 (102135102): interleukin-24 [K22668]
CCL18 (102135120): C-C motif chemokine 18 [K21094]
TNFRSF1A (102135285): tumor necrosis factor receptor superfamily member 1A [K03158]
CCL28 (102135326): C-C motif chemokine 28 [K05513]
CCL21 (102135349): C-C motif chemokine 21 [K16062]
GDF10 (102135502): growth/differentiation factor 10 isoform X1 [K22674]
CCL24 (102135519): C-C motif chemokine 24 [K21097]
LTB (102135554): lymphotoxin-beta isoform X1 [K03157]
CXCR6 (102135627): C-X-C chemokine receptor type 6 [K04191]
CCL2 (102135739): C-C motif chemokine 2 [K14624]
GDF2 (102135882): growth/differentiation factor 2 [K05503]
LTBR (102135920): tumor necrosis factor receptor superfamily member 3 isoform X1 [K03159]
BMP15 (102135938): bone morphogenetic protein 15 [K05498]
102136128: LOW QUALITY PROTEIN: tumor necrosis factor receptor superfamily member 10D-like [K22702]
CCL7 (102136132): C-C motif chemokine 7 [K05509]
CCL3 (102136134): C-C motif chemokine 3 [K05408]
CCL26 (102136176): C-C motif chemokine 26 [K21096]
BMPR1B (102136230): bone morphogenetic protein receptor type-1B isoform X1 [K13578; EC 2.7.11.30]
CLCF1 (102136357): cardiotrophin-like cytokine factor 1 isoform X2 [K05421]
TNFRSF10D (102136544): tumor necrosis factor receptor superfamily member 10D isoform X1 [K22702]
IL9R (102136616): interleukin-9 receptor isoform X2 [K05073]
CCL11 (102136803): eotaxin [K16597]
102136805: C-C motif chemokine 4 [K12964]
LEP (102136844): leptin isoform X1 [K05424]
CCL8 (102137164): C-C motif chemokine 8 [K16596]
XCR1 (102137183): chemokine XC receptor 1 [K04193]
BMP8A (102137293): bone morphogenetic protein 8A [K16622]
CCR7 (102137559): C-C chemokine receptor type 7 [K04182]
CCR1 (102137577): C-C chemokine receptor type 1 [K04176]
TNFRSF25 (102137685): tumor necrosis factor receptor superfamily member 25 isoform X1 [K05160]
CCL13 (102137801): C-C motif chemokine 13 [K16595]
TNFRSF14 (102137807): tumor necrosis factor receptor superfamily member 14 isoform X2 [K05152]
TNFRSF8 (102137811): tumor necrosis factor receptor superfamily member 8 isoform X1 [K05145]
102137836: interferon lambda-3-like [K22669]
TNFSF11 (102137946): tumor necrosis factor ligand superfamily member 11 [K05473]
CCL1 (102138189): C-C motif chemokine 1 [K05514]
CCR3 (102138209): C-C chemokine receptor type 3 [K04178]
IFNGR2 (102138221): interferon gamma receptor 2 isoform X2 [K05133]
LTA (102138497): lymphotoxin-alpha [K05468]
CD40LG (102138630): CD40 ligand [K03161]
IL2RB (102138714): interleukin-2 receptor subunit beta isoform X1 [K05069]
EPOR (102138718): erythropoietin receptor isoform X1 [K05079]
102138968: interferon lambda-3 [K22669]
IL6 (102138971): interleukin-6 precursor [K05405]
CCR2 (102139070): C-C chemokine receptor type 2 [K04177]
PRLR (102139140): prolactin receptor isoform X1 [K05081]
IL27RA (102139216): interleukin-27 receptor subunit alpha isoform X1 [K19598]
IFNE (102139283): interferon epsilon [K05442]
FASLG (102139406): tumor necrosis factor ligand superfamily member 6 [K04389]
CSH2 (102139443): somatotropin isoform X1 [K05438]
CCR5 (102139456): C-C chemokine receptor type 5 [K04180]
IL10RB (102139461): interleukin-10 receptor subunit beta isoform X1 [K05135]
CD27 (102139476): CD27 antigen isoform X1 [K05144]
TNFRSF10A (102139560): tumor necrosis factor receptor superfamily member 10A [K04722]
102139603: interferon lambda-1 isoform X2 [K05447]
TNF (102139631): tumor necrosis factor [K03156]
CXCR2 (102139639): C-X-C chemokine receptor type 2 [K05050]
CSF2RA (102139775): granulocyte-macrophage colony-stimulating factor receptor subunit alpha [K05066]
IFNAR2 (102140083): interferon alpha/beta receptor 2 isoform X2 [K05131]
CNTFR (102140176): ciliary neurotrophic factor receptor subunit alpha isoform X6 [K05059]
102140303: interferon alpha-1/13 [K05414]
GDF5 (102140353): growth/differentiation factor 5 [K04664]
IL33 (102140695): interleukin-33 isoform X1 [K12967]
TNFSF18 (102140808): tumor necrosis factor ligand superfamily member 18 [K05479]
CXCR1 (102140902): C-X-C chemokine receptor type 1 [K04175]
IFNA8 (102140954): interferon alpha-8 [K05414]
TNFRSF12A (102141017): tumor necrosis factor receptor superfamily member 12A [K05149]
CSH4 (102141100): somatotropin [K05438]
IL17RB (102141261): interleukin-17 receptor B isoform X1 [K05165]
MSTN (102141305): growth/differentiation factor 8 [K05497]
102141352: interferon alpha-1/13-like [K05414]
IL20RA (102141570): interleukin-20 receptor subunit alpha isoform X2 [K05136]
CSF1 (102141631): macrophage colony-stimulating factor 1 isoform X1 [K05453]
102141744: interferon alpha-1/13 [K05414]
TNFSF4 (102141877): tumor necrosis factor ligand superfamily member 4 isoform X4 [K05469]
IFNA2 (102142148): interferon alpha-2 [K05414]
CXCL17 (102142320): C-X-C motif chemokine 17 [K22627]
CXCR4 (102142487): C-X-C chemokine receptor type 4 [K04189]
IFNA6 (102143043): interferon alpha-6 [K05414]
CSF2RB (102143353): cytokine receptor common subunit beta isoform X2 [K04738]
IL12RB1 (102143359): interleukin-12 receptor subunit beta-1 isoform X1 [K05063]
IL17C (102143386): interleukin-17C [K05491]
BMP3 (102143537): bone morphogenetic protein 3 [K05496]
ACVRL1 (102143641): serine/threonine-protein kinase receptor R3 isoform X1 [K13594; EC 2.7.11.30]
IL7R (102143679): interleukin-7 receptor subunit alpha isoform X1 [K05072]
GH1 (102143728): somatotropin [K05438]
BMP6 (102143911): bone morphogenetic protein 6 [K16620]
IL1R2 (102143926): interleukin-1 receptor type 2 isoform X2 [K04387]
TNFSF8 (102143966): tumor necrosis factor ligand superfamily member 8 isoform X1 [K05471]
AMH (102144003): muellerian-inhibiting factor [K04665]
TNFRSF1B (102144224): tumor necrosis factor receptor superfamily member 1B isoform X1 [K05141]
THPO (102144240): LOW QUALITY PROTEIN: thrombopoietin [K06854]
102144479: interferon alpha-14 [K05414]
TNFSF15 (102144578): tumor necrosis factor ligand superfamily member 15 [K05478]
EBI3 (102144621): interleukin-27 subunit beta [K24476]
102144833: interferon alpha-4-like [K05414]
IL2RG (102144912): cytokine receptor common subunit gamma isoform X1 [K05070]
102145208: interferon alpha-10 [K05414]
IL36R (102145305): interleukin-1 receptor-like 2 isoform X1 [K05172]
TNFRSF17 (102145399): tumor necrosis factor receptor superfamily member 17 [K05153]
BMP2 (102145501): bone morphogenetic protein 2 [K21283]
IL3RA (102145538): interleukin-3 receptor subunit alpha isoform X1 [K04737]
IL27 (102145935): interleukin-27 subunit alpha isoform X2 [K22629]
102145962: interferon alpha-17 [K05414]
TNFRSF4 (102145978): tumor necrosis factor receptor superfamily member 4 isoform X2 [K05142]
INHBA (102146142): inhibin beta A chain isoform X1 [K04667]
CCR6 (102146283): C-C chemokine receptor type 6 [K04181]
IL1R1 (102146317): interleukin-1 receptor type 1 [K04386]
102146344: interferon alpha-17-like [K05414]
TNFRSF18 (102146362): tumor necrosis factor receptor superfamily member 18 isoform X2 [K05154]
GDF3 (102146403): growth/differentiation factor 3 [K22672]
102146717: interferon alpha-17 [K05414]
102147079: interferon alpha-17-like [K05414]
CSH3 (102973054): LOW QUALITY PROTEIN: somatotropin [K05438]
GHV (102973055): growth hormone variant [K05438]
TNFRSF6B (107126607): tumor necrosis factor receptor superfamily member 6B [K05143]
CCL5 (107127795): C-C motif chemokine 5 [K12499]
IL4 (107130068): interleukin-4 [K05430]
123569038: interferon alpha-17-like [K05414]
IL17D (123569746): interleukin-17D isoform X2 [K05492]
123571109: thymic stromal-derived lymphopoietin receptor [K05078]
123571569: somatotropin-like isoform X1 [K05438]
FAS (135964343): tumor necrosis factor receptor superfamily member 6 isoform X1 [K04390]
135967426: interferon alpha [K05414]
135967619: C-C motif chemokine 3-like 1 [K05408]
135967628: C-C motif chemokine 4 [K12964]
135967642: C-C motif chemokine 4 [K12964]
135967741: growth hormone [K05438]
135967742: growth hormone [K05438]
135967819: growth hormone [K05438]
135967886: growth hormone [K05438]
135967887: growth hormone [K05438]
135967888: growth hormone [K05438]
135970792: C-X-C motif chemokine 5/6 [K05506]

[References]
Turner MD et al. Cytokines and chemokines: At the crossroads of cell signalling and inflammatory disease. Biochim Biophys Acta 1843:2563-2582 (2014) doi:10.1016/j.bbamcr.2014.05.014
Brocker C et al. Evolutionary divergence and functions of the human interleukin (IL) gene family. Hum Genomics 5:30-55 (2010) doi:10.1186/1479-7364-5-1-30
Akdis M et al. Interleukins (from IL-1 to IL-38), interferons, transforming growth factor beta, and TNF-alpha: Receptors, functions, and roles in diseases. J Allergy Clin Immunol 138:984-1010 (2016) doi:10.1016/j.jaci.2016.06.033
Boulanger MJ and Garcia KC. Shared cytokine signaling receptors: structural insights from the gp130 system. Adv Protein Chem 68:107-46 (2004) doi:10.1016/S0065-3233(04)68004-1
Allan SM et al. Interleukin-1 and neuronal injury. Nat Rev Immunol 5:629-40 (2005) doi:10.1038/nri1664
Lopetuso LR et al. Opposing Functions of Classic and Novel IL-1 Family Members in Gut Health and Disease. Front Immunol 4:181 (2013) doi:10.3389/fimmu.2013.00181
Iwakura Y et al. Functional specialization of interleukin-17 family members. Immunity 34:149-62 (2011) doi:10.1016/j.immuni.2011.02.012
Fischer P and Hilfiker-Kleiner D. Survival pathways in hypertrophy and heart failure: the gp130-STAT3 axis. Basic Res Cardiol 102:279-97 (2007) doi:10.1007/s00395-007-0658-z
Richards CD. The enigmatic cytokine oncostatin m and roles in disease. ISRN Inflamm 2013:512103 (2013) doi:10.1155/2013/512103
Zhang Q et al. Structures and biological functions of IL-31 and IL-31 receptors. Cytokine Growth Factor Rev 19:347-56 (2008) doi:10.1016/j.cytogfr.2008.08.003
Meenhuis A et al. The deubiquitinating enzyme DUB2A enhances CSF3 signalling by attenuating lysosomal routing of the CSF3 receptor. Biochem J 434:343-51 (2011) doi:10.1042/BJ20101628
de Weerd NA and Nguyen T. The interferons and their receptors--distribution and regulation. Immunol Cell Biol 90:483-91 (2012) doi:10.1038/icb.2012.9
Aggarwal BB. Signalling pathways of the TNF superfamily: a double-edged sword. Nat Rev Immunol 3:745-56 (2003) doi:10.1038/nri1184
Ashkenazi A. Targeting death and decoy receptors of the tumour-necrosis factor superfamily. Nat Rev Cancer 2:420-30 (2002) doi:10.1038/nrc821
Seeger P et al. The TGF-beta superfamily in dendritic cell biology. Cytokine Growth Factor Rev 26:647-57 (2015) doi:10.1016/j.cytogfr.2015.06.002
Wakefield LM and Hill CS. Beyond TGFbeta: roles of other TGFbeta superfamily members in cancer. Nat Rev Cancer 13:328-41 (2013) doi:10.1038/nrc3500
Mueller TD and Nickel J. Promiscuity and specificity in BMP receptor activation. FEBS Lett 586:1846-59 (2012) doi:10.1016/j.febslet.2012.02.043
